Disease: Gillessen-Kaesbach-Nishimura Dysplasia
Species: Mus musculus
Database: Rat Genome Database disease ontology annotations
Description: This disease is an autosomal recessive multiple congenital anomaly disorder characterized by skeletal dysplasia, dysmorphic facial features, and variable visceral abnormalities, including polycystic kidneys, diaphragmatic hernia, lung hypoplasia, and congenital heart defects. It may be lethal in utero or early in life. The disorder is at the severe end of the phenotypic spectrum of congenital disorders of glycosylation.
Identifier: DOID:9001306
Synonyms: ALG9-associated autosomal dominant polycystic kidney disease; autosomal recessive polycystic kidney disease, with microbrachycephaly, hypertelorism, and brachymelia; GIKANIS; Gillessen-Kaesbach-Nishimura skeletal dysplasia; Gillessen-Kaesbach-Nishimura syndrome; polycystic kidney disease, Potter type I, with microbrachycephaly, hypertelorism, and brachymelia
Parent terms: is a autosomal recessive polycystic kidney disease; is a craniosynostosis; is a congenital disorder of glycosylation; is a Ectromelia; is a Hypertelorism
Evidence codes: ISO sequence orthology

Genes annotated directly (1):
- Alg9 (ALG9 alpha-1,2-mannosyltransferase): ISO from CTD; ISO from OMIM; ISO from ClinVar PMID:25741868
